One subsystem of EMBL GEMs Alkaliphilus peptidifermentans DSM 18978, a genome-scale metabolic model of Alkaliphilus peptidifermentans DSM 18978: 5 reactions and 6 genes.
The model file names no subsystems; reactions are grouped by the subsystem or pathway that their identifiers have in BiGG, VMH, KEGG or MetaCyc, so a group may be only a fragment of its pathway.

1. DCMP deaminase, EC 3.5.4.12
   DCMP + H+ + H2O <-> DUMP + Ammonium  (cytosol)
   Genes: WP_091545028.1 or WP_091545034.1

2. DCTP deaminase, EC 3.5.4.13
   CTP + H+ + H2O -> Ammonium + UTP  (cytosol)
   Genes: WP_091545835.1

3. Pyrimidine-nucleoside phosphorylase (cytosine), EC 2.4.2.2
   Cytosine + Alpha-D-Ribose 1-phosphate -> Cytidine + Phosphate  (cytosol)
   Genes: WP_091545942.1

4. ITP:cytidine 5'-phosphotransferase, EC 2.7.1.48
   Cytidine + ITP -> CMP + H+ + IDP  (cytosol)
   Genes: WP_091545828.1

5. Uridine kinase (ITP:Uridine), EC 2.7.1.48
   ITP + Uridine -> H+ + IDP + UMP  (cytosol)
   Genes: WP_091545571.1 or WP_091545828.1

Genes: WP_091545028.1, WP_091545034.1, WP_091545835.1, WP_091545828.1, WP_091545942.1, WP_091545571.1

Subsystem: Pyrimidine metabolism